One subsystem of KBase model GCF_000146065.2, a genome-scale metabolic model of Candidatus Cloacimonas acidaminivorans str. Evry: 6 reactions and 6 genes.
The model file names no subsystems; reactions are grouped by the subsystem or pathway that their identifiers have in BiGG, VMH, KEGG or MetaCyc, so a group may be only a fragment of its pathway.

1. (R,R)-tartrate hydro-lyase (oxaloacetate-forming), EC 4.2.1.32
   Tartrate → H2O + Oxaloacetate  (cytosol)
   Genes: CLOAM_RS00120 or CLOAM_RS00115
   KEGG R00339

2. (R)-3-Hydroxybutanoyl-CoA:NADP+ oxidoreductase, EC 1.1.1.36
   NADP + (R)-3-Hydroxybutanoyl-CoA ⇌ NADPH + H+ + Acetoacetyl-CoA  (cytosol)
   Genes: CLOAM_RS09025
   KEGG R01977

3. 2-Phosphoglycolate phosphohydrolase, EC 3.1.3.18
   H2O + 2-Phosphoglycolate → Phosphate + Glycolate  (cytosol)
   Genes: CLOAM_RS05735 and CLOAM_RS04555
   KEGG R01334

4. Glycolate:NADP+ oxidoreductase, EC 1.1.1.26, 1.1.1.79
   NADP + Glycolate ⇌ NADPH + Glyoxalate + H+  (cytosol)
   Genes: CLOAM_RS06685
   KEGG R00465

5. Glycolate:NAD+ oxidoreductase, EC 1.1.1.26, 1.1.1.29, 1.1.99.14
   NAD + Glycolate ⇌ NADH + Glyoxalate + H+  (cytosol)
   Genes: CLOAM_RS06685
   KEGG R00717

6. glycolaldehyde:NAD+ oxidoreductase, EC 1.2.1.21
   H2O + NAD + Glycolaldehyde → NADH + 2 H+ + Glycolate  (cytosol)
   KEGG R01333

Subsystem: Glyoxylate and dicarboxylate metabolism